Acetyl-CoA biosynthesis in Calorimonas adulescens

Class: Metabolic intermediate biosynthesis. Proteins placed by automatic annotation (unreviewed entries).

Sub-pathway: acetyl-CoA from acetate
Step 1 of 2: acetate kinase (EC 2.7.2.1). Genes: ackA (FWJ32_00465, A0A5D8QIR7)
  acetate + ATP = acetyl phosphate + ADP [RHEA:11352]
